Cyanoamino acid metabolism - Corynebacterium suedekumii
KEGG pathway csue00460
Organism: Corynebacterium suedekumii (Prokaryotes > Bacteria > Actinomycetota > Corynebacterium)
The steps and any description are KEGG's general ones. This genome's genes are matched to them by orthology.
Only part of this genome's gene assignments is listed here.
Class: Metabolism > Metabolism of other amino acids

[Reactions]
* Dhurrin => (S)-4-Hydroxymandelonitrile. Dhurrin + H2O <=> (S)-4-Hydroxymandelonitrile + beta-D-Glucose (R10035, EC 3.2.1.21). Catalysed by beta-glucosidase: QP029_05205.
* Glycine <=> L-Serine. 5,10-Methylenetetrahydrofolate + Glycine + H2O <=> Tetrahydrofolate + L-Serine (R00945, EC 2.1.2.1). Catalysed by glycine hydroxymethyltransferase: glyA (QP029_08530).
* Prunasin => Mandelonitrile. Prunasin + H2O <=> Mandelonitrile + D-Glucose (R02558, EC 3.2.1.21). Catalysed by beta-glucosidase: QP029_05205.
* Amygdalin => Prunasin. Prunasin + D-Glucose <=> Amygdalin + H2O (R02985, EC 3.2.1.21). Catalysed by beta-glucosidase: QP029_05205.
* Lotaustralin => (2R)-2-Hydroxy-2-methylbutanenitrile. Lotaustralin + H2O <=> (2R)-2-Hydroxy-2-methylbutanenitrile + beta-D-Glucose (R10039, EC 3.2.1.21). Catalysed by beta-glucosidase: QP029_05205.
* Linamarin => Acetone cyanohydrin. Linamarin + H2O <=> Acetone cyanohydrin + beta-D-Glucose (R10040, EC 3.2.1.21). Catalysed by beta-glucosidase: QP029_05205.
